Pathway: RNA polymerase - Caldibacillus thermoamylovorans
KEGG pathway bthv03020
Organism: Caldibacillus thermoamylovorans (Prokaryotes > Bacteria > Bacilli > Caldibacillus)
Projected from a reference pathway through KEGG orthologs, so not all of it need apply to this organism.
Class: Genetic Information Processing > Transcription

Genes:
rpoB (CQJ30_00660): DNA-directed RNA polymerase subunit beta [K03043; EC 2.7.7.6]
rpoC (CQJ30_00665): DNA-directed RNA polymerase subunit beta' [K03046; EC 2.7.7.6]
CQJ30_00835: DNA-directed RNA polymerase subunit alpha [K03040; EC 2.7.7.6]
CQJ30_07990: DNA-directed RNA polymerase subunit omega [K03060; EC 2.7.7.6]
rpoE (CQJ30_18255): DNA-directed RNA polymerase subunit delta [K03048]
